Gluconeogenesis in Sanguibacteroides justesenii

Class: Carbohydrate biosynthesis. Proteins placed by automatic annotation (unreviewed entries).

Member: glucose-6-phosphate isomerase (EC 5.3.1.9). Genes: pgi (BA92_05320, A0A0C3RG56)
  alpha-D-glucose 6-phosphate = beta-D-fructose 6-phosphate [RHEA:11816]
Member: triose-phosphate isomerase (EC 5.3.1.1). Genes: tpiA (BA92_05660, A0A0C3RG85)
  D-glyceraldehyde 3-phosphate = dihydroxyacetone phosphate [RHEA:18585]
Member: phosphoenolpyruvate carboxykinase (ATP) (EC 4.1.1.49). Genes: pckA (BA92_13565, A0A0C3NA13)
  oxaloacetate + ATP = phosphoenolpyruvate + ADP + CO2 [RHEA:18617]
